# Amino acid metabolism > biosynthesis > glutamate family > histidine

Organism: Chara braunii
Source: MapMan bin assignment (PLAZA 5.0)

Amino acid metabolism > biosynthesis > glutamate family > histidine > ribose-phosphate diphosphokinase (1):
CBR_g55240

Amino acid metabolism > biosynthesis > glutamate family > histidine > ATP phosphoribosyl transferase (1):
CBR_g16944

Amino acid metabolism > biosynthesis > glutamate family > histidine > bifunctional phosphoribosyl-ATP diphosphatase and phosphoribosyl-AMP cyclohydrolase (2):
CBR_g45683, CBR_g41148

Amino acid metabolism > biosynthesis > glutamate family > histidine > phosphoribosyl-formimino-AICAR-phosphate isomerase (1):
CBR_g21822

Amino acid metabolism > biosynthesis > glutamate family > histidine > imidazoleglycerol-phosphate synthase (1):
CBR_g4356

Amino acid metabolism > biosynthesis > glutamate family > histidine > imidazoleglycerol-phosphate dehydratase (1):
CBR_g48324

Amino acid metabolism > biosynthesis > glutamate family > histidine > histidinol dehydrogenase (1):
CBR_g8928

Identifier: 4.1.1.2
Parent bin: Amino acid metabolism > biosynthesis > glutamate family
Child terms with annotated genes: Amino acid metabolism > biosynthesis > glutamate family > histidine > ribose-phosphate diphosphokinase (1); Amino acid metabolism > biosynthesis > glutamate family > histidine > ATP phosphoribosyl transferase (1); Amino acid metabolism > biosynthesis > glutamate family > histidine > bifunctional phosphoribosyl-ATP diphosphatase and phosphoribosyl-AMP cyclohydrolase (2); Amino acid metabolism > biosynthesis > glutamate family > histidine > phosphoribosyl-formimino-AICAR-phosphate isomerase (1); Amino acid metabolism > biosynthesis > glutamate family > histidine > imidazoleglycerol-phosphate synthase (1); Amino acid metabolism > biosynthesis > glutamate family > histidine > imidazoleglycerol-phosphate dehydratase (1); Amino acid metabolism > biosynthesis > glutamate family > histidine > histidinol dehydrogenase (1)
